L-threonine biosynthesis in Neolewinella marina

Class: Amino-acid biosynthesis. Proteins placed by automatic annotation (unreviewed entries).

Sub-pathway: L-threonine from L-aspartate
Step 1 of 5: aspartate kinase (EC 2.7.2.4). Genes: CGL56_09285 (A0A2G0CF96)
  L-aspartate + ATP = 4-phospho-L-aspartate + ADP [RHEA:23776]
Step 1 of 5: aspartate kinase (EC 2.7.2.4); homoserine dehydrogenase (EC 1.1.1.3). Genes: CGL56_16970 (A0A2G0CBD1)
  L-aspartate + ATP = 4-phospho-L-aspartate + ADP [RHEA:23776]
  L-homoserine + NAD(+) = L-aspartate 4-semialdehyde + NADH + H(+) [RHEA:15757]
  L-homoserine + NADP(+) = L-aspartate 4-semialdehyde + NADPH + H(+) [RHEA:15761]
Step 2 of 5: aspartate-semialdehyde dehydrogenase (EC 1.2.1.11). Genes: asd (CGL56_02750, A0A2G0CJ30)
  L-aspartate 4-semialdehyde + phosphate + NADP(+) = 4-phospho-L-aspartate + NADPH + H(+) [RHEA:24284]
Step 4 of 5: homoserine kinase (EC 2.7.1.39). Genes: thrB (CGL56_16975, A0A2G0CBD8)
  L-homoserine + ATP = O-phospho-L-homoserine + ADP + H(+) [RHEA:13985]
Step 5 of 5: threonine synthase (EC 4.2.3.1). Genes: CGL56_16980 (A0A2G0CBC7)
  O-phospho-L-homoserine + H2O = L-threonine + phosphate [RHEA:10840]
